A KEGG organism pathway
Organism: Myotis myotis (greater mouse-eared bat) (Eukaryotes > Animals > Mammals > Chiroptera)
Derived from the reference map by orthology, which does not show that the pathway is active here.

Reaction sequence 1
(1) Glycine => 5-Aminolevulinate. Succinyl-CoA + Glycine <=> 5-Aminolevulinate + CoA + CO2 (R00830, EC 2.3.1.37). Catalysed by 5-aminolevulinate synthase: ALAS2 (118653957), ALAS1 (118668417).
(2) 5-Aminolevulinate => Porphobilinogen. 2 5-Aminolevulinate <=> Porphobilinogen + 2 H2O (R00036, EC 4.2.1.24). Catalysed by porphobilinogen synthase: ALAD (118667158).
(3) Porphobilinogen => Hydroxymethylbilane. 4 Porphobilinogen + H2O <=> Hydroxymethylbilane + 4 Ammonia (R00084, EC 2.5.1.61). Catalysed by hydroxymethylbilane synthase: HMBS (118664199).
(4) Hydroxymethylbilane => Uroporphyrinogen III. Hydroxymethylbilane <=> Uroporphyrinogen III + H2O (R03165, EC 4.2.1.75). Catalysed by uroporphyrinogen-III synthase: UROS (118669634).
(5) Uroporphyrinogen III => Coproporphyrinogen III. Uroporphyrinogen III <=> Coproporphyrinogen III + 4 CO2 (R03197, EC 4.1.1.37). Catalysed by uroporphyrinogen decarboxylase: UROD (118677194).
(6) Coproporphyrinogen III => Protoporphyrinogen IX. Coproporphyrinogen III + Oxygen <=> Protoporphyrinogen IX + 2 CO2 + 2 H2O (R03220, EC 1.3.3.3). Catalysed by coproporphyrinogen III oxidase: CPOX (118676056).
(7) Protoporphyrinogen IX => Protoporphyrin. Protoporphyrinogen IX + 3 Oxygen <=> Protoporphyrin + 3 Hydrogen peroxide (R03222, EC 1.3.3.4). Catalysed by protoporphyrinogen/coproporphyrinogen III oxidase: PPOX (118673346).
(8) Protoporphyrin => Heme. Protoporphyrin + Fe2+ <=> Heme + 2 H+ (R00310, EC 4.98.1.1). Catalysed by protoporphyrin/coproporphyrin ferrochelatase: FECH (118662861).

Reaction sequence 2 (genes listed for only part of it)
(1) L-Glutamyl-tRNA(Glu) => (S)-4-Amino-5-oxopentanoate. Reaction R04109. No gene is listed for this step.
(2) (S)-4-Amino-5-oxopentanoate => 5-Aminolevulinate. Reaction R02272. No gene is listed for this step.
(3) 5-Aminolevulinate => Porphobilinogen. Reaction R00036 (ALAD), as in step 2 of reaction sequence 1.
(4) Porphobilinogen => Hydroxymethylbilane. Reaction R00084 (HMBS), as in step 3 of reaction sequence 1.
(5) Hydroxymethylbilane => Uroporphyrinogen III. Reaction R03165 (UROS), as in step 4 of reaction sequence 1.
(6) Uroporphyrinogen III => Coproporphyrinogen III. Reaction R03197 (UROD), as in step 5 of reaction sequence 1.
(7) Coproporphyrinogen III => Coproporphyrin III. Coproporphyrinogen III + 3 Oxygen <=> Coproporphyrin III + 3 Hydrogen peroxide (R04178, EC 1.3.3.15). Catalysed by protoporphyrinogen/coproporphyrinogen III oxidase: PPOX.
(8) Coproporphyrin III => Fe-coproporphyrin III. Fe-coproporphyrin III + 2 H+ <=> Coproporphyrin III + Fe2+ (R11329, EC 4.99.1.9). Catalysed by protoporphyrin/coproporphyrin ferrochelatase: FECH.
(9) Fe-coproporphyrin III => Heme. Reaction R11522. No gene is listed for this step.

Further reactions
  L-Glutamate => L-Glutamyl-tRNA(Glu). tRNA(Glu) + L-Glutamate + ATP <=> L-Glutamyl-tRNA(Glu) + Diphosphate + AMP (R05578, EC 6.1.1.17). Catalysed by glutamyl-tRNA synthetase: EARS2 (118656412); bifunctional glutamyl/prolyl-tRNA synthetase: EPRS1 (118678753).
  Cob(II)yrinate a,c diamide => Adenosyl cobyrinate a,c diamide. 2 ATP + 2 Cob(II)yrinate a,c diamide + [Reduced NADPH---hemoprotein reductase] <=> 2 Triphosphate + 2 Adenosyl cobyrinate a,c diamide + [Oxidized NADPH---hemoprotein reductase] (R12184, EC 2.5.1.17). Catalysed by cob(I)alamin adenosyltransferase: MMAB (118678202).
  Cob(I)yrinate a,c diamide => Adenosyl cobyrinate a,c diamide. Cob(I)yrinate a,c diamide + ATP <=> Adenosyl cobyrinate a,c diamide + Triphosphate (R05220, EC 2.5.1.17). Catalysed by cob(I)alamin adenosyltransferase: MMAB.
  Uroporphyrinogen I => Coproporphyrinogen I. Uroporphyrinogen I <=> Coproporphyrinogen I + 4 CO2 (R04972, EC 4.1.1.37). Catalysed by uroporphyrinogen decarboxylase: UROD.
  Heme <=> Biliverdin + Fe2+. Heme + 3 [Reduced NADPH---hemoprotein reductase] + 3 Oxygen <=> Biliverdin + CO + Fe2+ + 3 [Oxidized NADPH---hemoprotein reductase] + 3 H2O (R00311, EC 1.14.14.18). Catalysed by heme oxygenase 1: HMOX1 (118650992); heme oxygenase 2: HMOX2 (118655950).
  Fe2+ => Fe3+. Oxygen + 4 Fe2+ + 4 H+ <=> 4 Fe3+ + 2 H2O (R00078, EC 1.16.3.1). Catalysed by ferritin heavy chain: FTH1 (118649031), 118653542, 118653573, 118653575, 118653584, 118667730; ceruloplasmin: CP (118675148), 118676412; ferritin light chain: FTL (118655435), 118655983, 118663434, 118664852, 118668893, 118673276, 118678556, 118678586; hephaestin: HEPH (118654654), HEPHL1 (118664510); ferritin, mitochondrial: FTMT (118655802); frataxin: FXN (118667481).
  Biliverdin => Bilirubin. Bilirubin + NAD+ <=> Biliverdin + NADH + H+ (R02391, EC 1.3.1.24). Catalysed by biliverdin reductase: BLVRA (118666497), 118666507; biliverdin reductase / flavin reductase: BLVRB (118674559).
  Bilirubin => Bilirubin beta-diglucuronide. 2 UDP-glucuronate + Bilirubin <=> 2 UDP + Bilirubin beta-diglucuronide (R02389, EC 2.4.1.17). Catalysed by glucuronosyltransferase: STPG2 (118659786), 118661312, 118661314, 118664370, UGT2B4 (118669453), 118669509.
  Bilirubin beta-diglucuronide => D-Urobilinogen. Bilirubin beta-diglucuronide + 2 H2O + 3 Reduced acceptor <=> D-Urobilinogen + 2 D-Glucuronate + 3 Acceptor (R04979, EC 3.2.1.31). Catalysed by beta-glucuronidase: GUSB (118657012).
  Biliverdin => Bilirubin. Bilirubin + NADP+ <=> Biliverdin + NADPH + H+ (R02393, EC 1.3.1.24). Catalysed by biliverdin reductase: BLVRA, 118666507; biliverdin reductase / flavin reductase: BLVRB.
  Heme => Cytochrome c. Cytochrome c <=> Apocytochrome c + Heme (R02480, EC 4.4.1.17). Catalysed by cytochrome c heme-lyase: 118654310.
  Heme => Heme O. Heme + H2O + trans,trans-Farnesyl diphosphate <=> Heme O + Diphosphate (R07411, EC 2.5.1.141). Catalysed by heme o synthase: 118672203.
  Heme O => Heme A. Heme O + H2O + 2 Acceptor <=> Heme A + 2 Reduced acceptor (R07412, EC 1.17.99.9). Catalysed by heme a synthase: COX15 (118669868).
  Cob(I)alamin => Cobamide coenzyme. ATP + Cob(I)alamin <=> Triphosphate + Cobamide coenzyme (R01492, EC 2.5.1.17). Catalysed by cob(I)alamin adenosyltransferase: MMAB.
  Cobinamide => Adenosyl cobinamide. ATP + Cobinamide <=> Triphosphate + Adenosyl cobinamide (R07268, EC 2.5.1.17). Catalysed by cob(I)alamin adenosyltransferase: MMAB.

The pathway described above: Porphyrin metabolism - Myotis myotis (greater mouse-eared bat)
KEGG pathway mmyo00860
Class: Metabolism > Metabolism of cofactors and vitamins

Porphyrins are a group of chemical compounds with the backbone ring structure consisting of four linked pyrrole units. Metal complexes of porphyrins, as well as those of corrinoids with the one-carbon shorter ring structure, play important biological roles. They include iron-containing heme, magnesium-containing chlorophyll, nickel-containing coenzyme F430 and cobalt-containing cobamide (such as vitamin B12 coenzyme) as shown in this map.

Modules complete in this genome
  Heme biosynthesis, animals and fungi, glycine => heme (M00868)
